Organism: Bordetella genomosp. 9. Proteins placed by automatic annotation (unreviewed entries).

Sub-pathway: 5-aminolevulinate from L-glutamyl-tRNA(Glu)
Step 1 of 2: glutamyl-tRNA reductase (EC 1.2.1.70). Genes: hemA (CAL13_19295, A0A1W6Z4U5), hemA (CAL26_25105, A0A261R6W8)
  (S)-4-amino-5-oxopentanoate + tRNA(Glu) + NADP(+) = L-glutamyl-tRNA(Glu) + NADPH + H(+) [RHEA:12344]
Step 2 of 2: glutamate-1-semialdehyde 2,1-aminomutase (EC 5.4.3.8). Genes: hemL (CAL13_18475, A0A1W6Z6U9), hemL (CAL26_24185, A0A261R6C5)
  (S)-4-amino-5-oxopentanoate = 5-aminolevulinate [RHEA:14265]

Sub-pathway: coproporphyrinogen-III from 5-aminolevulinate
Step 1 of 4: porphobilinogen synthase (EC 4.2.1.24). Genes: CAL13_20575 (A0A1W6Z5G9), CAL26_26610 (A0A261R7N3)
  2 5-aminolevulinate = porphobilinogen + 2 H2O + H(+) [RHEA:24064]
Step 2 of 4: hydroxymethylbilane synthase (EC 2.5.1.61). Genes: hemC (CAL13_13665, A0A1W6Z1D0), hemC (CAL26_09055, A0A261REY0)
  4 porphobilinogen + H2O = hydroxymethylbilane + 4 NH4(+) [RHEA:13185]
Step 4 of 4: uroporphyrinogen decarboxylase (EC 4.1.1.37). Genes: hemE (CAL13_19180, A0A1W6Z4S4), hemE (CAL26_24990, A0A261R6U5)
  uroporphyrinogen III + 4 H(+) = coproporphyrinogen III + 4 CO2 [RHEA:19865]

Sub-pathway: protoporphyrinogen-IX from coproporphyrinogen-III (O2 route)
Step 1 of 1: coproporphyrinogen oxidase (EC 1.3.3.3). Genes: hemF (CAL13_07940, A0A1W6Z669), hemF (CAL26_17620, A0A261R542)
  coproporphyrinogen III + O2 + 2 H(+) = protoporphyrinogen IX + 2 CO2 + 2 H2O [RHEA:18257]

Sub-pathway: protoporphyrin-IX from protoporphyrinogen-IX
Step 1 of 1. Genes: CAL13_14500 (A0A1W6Z1S6), CAL13_01715 (A0A1W6Z529), CAL26_22255 (A0A261R907), CAL26_08240 (A0A261RER8)
  protoporphyrinogen IX + 3 A = protoporphyrin IX + 3 AH2 [RHEA:62000]

Pathway: protoporphyrin-IX biosynthesis (porphyrin-containing compound metabolism) in Bordetella genomosp. 9.
